EIF5A hypusination in Komagataella phaffii GS115

Class: Protein modification. Proteins placed by automatic annotation (unreviewed entries).

Member: deoxyhypusine monooxygenase (EC 1.14.99.29). Genes: LIA1 (PAS_chr2-1_0553, C4R113)
  [eIF5A protein]-deoxyhypusine + AH2 + O2 = [eIF5A protein]-hypusine + A + H2O [RHEA:14101]
